EMBL GEMs Flavobacterium columnare ATCC 49512: Glycolysis / Gluconeogenesis
Organism: Flavobacterium columnare ATCC 49512
16 reactions and 20 genes.
The model file names no subsystems; reactions are grouped by the subsystem or pathway that their identifiers have in BiGG, VMH, KEGG or MetaCyc, so a group may be only a fragment of its pathway.

1. Enolase (ENO), EC 4.2.1.11
   D-Glycerate 2-phosphate <-> H2O + Phosphoenolpyruvate  (cytosol)
   Genes: WP_014166257.1

2. Pyruvate kinase (PYK), EC 2.7.1.40
   ADP + H+ + Phosphoenolpyruvate -> ATP + Pyruvate  (cytosol)
   Genes: fabF [WP_014166688_1] or WP_014166714.1

3. Pyruvate dehydrogenase (PDH), EC 2.3.1.12
   Coenzyme A + Nicotinamide adenine dinucleotide + Pyruvate -> Acetyl-CoA + CO2 + Nicotinamide adenine dinucleotide - reduced  (cytosol)
   Genes: WP_014164358.1 and WP_014164935.1 and WP_014166246.1 and pdhA [WP_014166247_1]

4. Glycine-cleavage complex (GCCc), EC 1.8.1.4
   Nicotinamide adenine dinucleotide + Dihydrolipolprotein -> H+ + Nicotinamide adenine dinucleotide - reduced + Lipoylprotein  (cytosol)
   Genes: WP_014164358.1

5. Glucose-6-phosphate isomerase (PGI), EC 5.3.1.9
   D-Glucose 6-phosphate <-> D-Fructose 6-phosphate  (cytosol)
   Genes: WP_014166079.1

6. Phosphofructokinase (PFK), EC 2.7.1.11
   ATP + D-Fructose 6-phosphate -> ADP + D-Fructose 1,6-bisphosphate + H+  (cytosol)
   Genes: pfkA [WP_014165429_1]

7. Fructose-bisphosphate aldolase (FBA), EC 4.1.2.13
   D-Fructose 1,6-bisphosphate <-> Dihydroxyacetone phosphate + Glyceraldehyde 3-phosphate  (cytosol)
   Genes: fbaA [WP_014164942_1]

8. Triose-phosphate isomerase (TPI), EC 5.3.1.1
   Dihydroxyacetone phosphate <-> Glyceraldehyde 3-phosphate  (cytosol)
   Genes: WP_014165601.1 or WP_014165858.1

9. Glyceraldehyde-3-phosphate dehydrogenase (GAPD), EC 1.2.1.59
   Glyceraldehyde 3-phosphate + Nicotinamide adenine dinucleotide + Phosphate <-> 3-Phospho-D-glyceroyl phosphate + H+ + Nicotinamide adenine dinucleotide - reduced  (cytosol)
   Genes: HUE53_RS02210 [WP_014165054_1] or gap [WP_014165428_1] or WP_097609529.1

10. Glyceraldehyde-3-phosphate dehydrogenase (NAD(P)+) (phosphorylating) (GAPDi_nadp), EC 1.2.1.59
   3-Phospho-D-glyceroyl phosphate + H+ + Nicotinamide adenine dinucleotide phosphate - reduced -> Glyceraldehyde 3-phosphate + Nicotinamide adenine dinucleotide phosphate + Phosphate  (cytosol)
   Genes: WP_097609529.1

11. Phosphoglycerate kinase (PGK), EC 2.7.2.3
   3-Phospho-D-glycerate + ATP <-> 3-Phospho-D-glyceroyl phosphate + ADP  (cytosol)
   Genes: WP_014165858.1

12. Fructose-bisphosphatase (FBP), EC 3.1.3.11
   D-Fructose 1,6-bisphosphate + H2O -> D-Fructose 6-phosphate + Phosphate  (cytosol)
   Genes: fbp [WP_014164984_1]

13. Phosphoglycerate mutase (PGM), EC 5.4.2.12
   D-Glycerate 2-phosphate <-> 3-Phospho-D-glycerate  (cytosol)
   Genes: HUE53_RS14105 [WP_014164278_1] or WP_014164788.1

14. Glycogen phosphorylase (GLCP)
   Glycogen + Phosphate -> D-Glucose 1-phosphate  (cytosol)

15. Glucose-1-phosphate adenylyltransferase (GLGC), EC 2.7.7.27
   ATP + D-Glucose 1-phosphate + H+ -> ADPglucose + Diphosphate  (cytosol)

16. Glycogen synthase (ADPGlc) (GLCS1), EC 2.4.1.21
   ADPglucose -> ADP + Glycogen + H+  (cytosol)
   Genes: bshA [WP_014165519_1] or HUE53_RS08895 [WP_014166731_1]